Organism: Pseudolactococcus piscium. Proteins placed by automatic annotation (unreviewed entries).

Member: non-specific protein-tyrosine kinase (EC 2.7.10.2). Genes: RU86_GL000251 (A0A2A5RZC1)
  L-tyrosyl-[protein] + ATP = O-phospho-L-tyrosyl-[protein] + ADP + H(+) [RHEA:10596]
Other members. Genes: RU86_GL000252 (A0A2A5RZE9)

Pathway: capsule polysaccharide biosynthesis (capsule biogenesis) in Pseudolactococcus piscium.
